CTP biosynthesis via de novo pathway in Theobroma umbraticum

Class: Pyrimidine metabolism. Proteins placed by automatic annotation (unreviewed entries).

Sub-pathway: CTP from UDP
Step 2 of 2: CTP synthase (glutamine hydrolyzing) (EC 6.3.4.2). Genes: LOC110414494 (A0A6J1A3Y3), LOC110428113 (A0A6J1BIU9), LOC110428634 (A0A6J1BM72)
  UTP + L-glutamine + ATP + H2O = CTP + L-glutamate + ADP + phosphate + 2 H(+) [RHEA:26426]

Not placed at a step:
Other members. Genes: LOC110409287 (A0A6J0ZJ90), LOC110420245 (A0A6J1AQK9)
